Cellular respiration > glycolysis > methylglyoxal degradation > hydroxy-acyl-glutathione hydrolase (GLX2)
Daucus carota, MapMan bin assignment (PLAZA 5.0)

Identifier: 2.1.2.2
Parent bin: Cellular respiration > glycolysis > methylglyoxal degradation

Genes assigned to this bin (2):
- DCAR_014658
- DCAR_023087
